# Purine metabolism - Aquimarina besae
KEGG pathway abez00230
Organism: Aquimarina besae (Prokaryotes > Bacteria > Bacteroidota > Aquimarina)
The steps and any description are KEGG's general ones. This genome's genes are matched to them by orthology.
Only part of this genome's gene assignments is listed here.
Class: Metabolism > Nucleotide metabolism

## De novo purine biosynthesis, PRPP + glutamine => IMP (module M00048, complete in this genome)
1. 5-Phospho-alpha-D-ribose 1-diphosphate + L-Glutamine => 5-Phosphoribosylamine. Reaction R01072.
2. 5-Phosphoribosylamine => 5'-Phosphoribosylglycinamide. Reaction R04144.
3. 5'-Phosphoribosylglycinamide => 5'-Phosphoribosyl-N-formylglycinamide. 10-Formyltetrahydrofolate + 5'-Phosphoribosylglycinamide <=> Tetrahydrofolate + 5'-Phosphoribosyl-N-formylglycinamide (R04325, EC 2.1.2.2). Catalysed by phosphoribosylglycinamide formyltransferase 1: purN (ACE94K_03400).
4. 5'-Phosphoribosyl-N-formylglycinamide => 2-(Formamido)-N1-(5'-phosphoribosyl)acetamidine. ATP + 5'-Phosphoribosyl-N-formylglycinamide + L-Glutamine + H2O <=> ADP + Orthophosphate + 2-(Formamido)-N1-(5'-phosphoribosyl)acetamidine + L-Glutamate (R04463, EC 6.3.5.3). Catalysed by phosphoribosylformylglycinamidine synthase: purL (ACE94K_11595).
5. 2-(Formamido)-N1-(5'-phosphoribosyl)acetamidine => Aminoimidazole ribotide. ATP + 2-(Formamido)-N1-(5'-phosphoribosyl)acetamidine <=> ADP + Orthophosphate + Aminoimidazole ribotide (R04208, EC 6.3.3.1). Catalysed by phosphoribosylformylglycinamidine cyclo-ligase: ACE94K_21720.
6. Aminoimidazole ribotide => 5-Carboxyamino-1-(5-phospho-D-ribosyl)imidazole. Reaction R07404.
7. 5-Carboxyamino-1-(5-phospho-D-ribosyl)imidazole <=> 1-(5-Phospho-D-ribosyl)-5-amino-4-imidazolecarboxylate. Reaction R07405.
8. 1-(5-Phospho-D-ribosyl)-5-amino-4-imidazolecarboxylate <=> 1-(5'-Phosphoribosyl)-5-amino-4-(N-succinocarboxamide)-imidazole. ATP + 1-(5-Phospho-D-ribosyl)-5-amino-4-imidazolecarboxylate + L-Aspartate <=> ADP + Orthophosphate + 1-(5'-Phosphoribosyl)-5-amino-4-(N-succinocarboxamide)-imidazole (R04591, EC 6.3.2.6). Catalysed by phosphoribosylaminoimidazole-succinocarboxamide synthase: ACE94K_18810.
9. 1-(5'-Phosphoribosyl)-5-amino-4-(N-succinocarboxamide)-imidazole <=> 1-(5'-Phosphoribosyl)-5-amino-4-imidazolecarboxamide. 1-(5'-Phosphoribosyl)-5-amino-4-(N-succinocarboxamide)-imidazole <=> Fumarate + 1-(5'-Phosphoribosyl)-5-amino-4-imidazolecarboxamide (R04559, EC 4.3.2.2). Catalysed by adenylosuccinate lyase: purB (ACE94K_19040).
10. 1-(5'-Phosphoribosyl)-5-amino-4-imidazolecarboxamide => 1-(5'-Phosphoribosyl)-5-formamido-4-imidazolecarboxamide. 10-Formyltetrahydrofolate + 1-(5'-Phosphoribosyl)-5-amino-4-imidazolecarboxamide <=> Tetrahydrofolate + 1-(5'-Phosphoribosyl)-5-formamido-4-imidazolecarboxamide (R04560, EC 2.1.2.3). Catalysed by phosphoribosylaminoimidazolecarboxamide formyltransferase / IMP cyclohydrolase: purH (ACE94K_06255).
11. 1-(5'-Phosphoribosyl)-5-formamido-4-imidazolecarboxamide <=> IMP. IMP + H2O <=> 1-(5'-Phosphoribosyl)-5-formamido-4-imidazolecarboxamide (R01127, EC 3.5.4.10). Catalysed by phosphoribosylaminoimidazolecarboxamide formyltransferase / IMP cyclohydrolase: purH.

## Guanine ribonucleotide degradation, GMP => Urate (module M00959, partly present)
1. GMP => Guanosine. GMP + H2O <=> Guanosine + Orthophosphate (R01227, EC 3.1.3.5). Catalysed by 5'/3'-nucleotidase: surE (ACE94K_06195).
2. Guanosine <=> Guanine. Guanosine + Orthophosphate <=> Guanine + alpha-D-Ribose 1-phosphate (R02147, EC 2.4.2.1). Catalysed by purine-nucleoside phosphorylase: deoD (ACE94K_08490).
3. Guanine => Xanthine. Reaction R01676.
4. Xanthine => Urate. Reaction R02103 or R02107.

## Further reactions
- IMP => Inosine. IMP + H2O <=> Inosine + Orthophosphate (R01126, EC 3.1.3.5). Catalysed by 5'/3'-nucleotidase: surE.
- AMP => Adenosine. AMP + H2O <=> Adenosine + Orthophosphate (R00183, EC 3.1.3.5). Catalysed by 5'/3'-nucleotidase: surE.
- Inosine <=> Hypoxanthine. Inosine + Orthophosphate <=> Hypoxanthine + alpha-D-Ribose 1-phosphate (R01863, EC 2.4.2.1). Catalysed by purine-nucleoside phosphorylase: deoD.
- N6-(1,2-Dicarboxyethyl)-AMP => AMP. N6-(1,2-Dicarboxyethyl)-AMP <=> Fumarate + AMP (R01083, EC 4.3.2.2). Catalysed by adenylosuccinate lyase: purB.
- Xanthosine 5'-phosphate => GMP. ATP + Xanthosine 5'-phosphate + Ammonia <=> AMP + Diphosphate + GMP (R01230, EC 6.3.5.2). Catalysed by GMP synthase (glutamine-hydrolysing): guaA (ACE94K_20465).
- Xanthosine 5'-phosphate => GMP. ATP + Xanthosine 5'-phosphate + L-Glutamine + H2O <=> AMP + Diphosphate + GMP + L-Glutamate (R01231, EC 6.3.5.2). Catalysed by GMP synthase (glutamine-hydrolysing): guaA.
- Adenine <=> Deoxyadenosine. Deoxyadenosine + Orthophosphate <=> Adenine + 2-Deoxy-D-ribose 1-phosphate (R02557, EC 2.4.2.1). Catalysed by purine-nucleoside phosphorylase: deoD.
- Deoxyadenosine => dAMP. ATP + Deoxyadenosine <=> ADP + dAMP (R02089, EC 2.7.1.76). Catalysed by deoxyadenosine/deoxycytidine kinase: ACE94K_07520.
- dAMP <=> Deoxyadenosine. dAMP + H2O <=> Deoxyadenosine + Orthophosphate (R02088, EC 3.1.3.5). Catalysed by 5'/3'-nucleotidase: surE.
- Deoxyinosine <=> Hypoxanthine. Deoxyinosine + Orthophosphate <=> Hypoxanthine + 2-Deoxy-D-ribose 1-phosphate (R02748, EC 2.4.2.1). Catalysed by purine-nucleoside phosphorylase: deoD.
- Adenosine <=> Adenine. Adenosine + Orthophosphate <=> Adenine + alpha-D-Ribose 1-phosphate (R01561, EC 2.4.2.1). Catalysed by purine-nucleoside phosphorylase: deoD.
- Xanthosine 5'-phosphate => Xanthosine. Xanthosine 5'-phosphate + H2O <=> Xanthosine + Orthophosphate (R02719, EC 3.1.3.5). Catalysed by 5'/3'-nucleotidase: surE.
- Xanthosine <=> Xanthine. Xanthosine + Orthophosphate <=> Xanthine + alpha-D-Ribose 1-phosphate (R02297, EC 2.4.2.1). Catalysed by purine-nucleoside phosphorylase: deoD.
- dGMP <=> Deoxyguanosine. dGMP + H2O <=> Deoxyguanosine + Orthophosphate (R01968, EC 3.1.3.5). Catalysed by 5'/3'-nucleotidase: surE.
- N6-Succino-2-amino-2'-deoxyadenylate => dZMP. N6-Succino-2-amino-2'-deoxyadenylate <=> dZMP + Fumarate (R12851, EC 4.3.2.2). Catalysed by adenylosuccinate lyase: purB.
- Deoxyguanosine <=> Guanine. Deoxyguanosine + Orthophosphate <=> Guanine + 2-Deoxy-D-ribose 1-phosphate (R01969, EC 2.4.2.1). Catalysed by purine-nucleoside phosphorylase: deoD.
- 3'-AMP => Adenosine. 3'-AMP + H2O <=> Adenosine + Orthophosphate (R01562, EC 3.1.3.6). Catalysed by 5'/3'-nucleotidase: surE.
- Guanosine 3'-phosphate => Guanosine. Guanosine 3'-phosphate + H2O <=> Guanosine + Orthophosphate (R02148, EC 3.1.3.6). Catalysed by 5'/3'-nucleotidase: surE.
- Sulfate => Adenylyl sulfate. ATP + Sulfate <=> Diphosphate + Adenylyl sulfate (R00529, EC 2.7.7.4). Catalysed by sulfate adenylyltransferase subunit 2: cysD (ACE94K_07690).

## Modules complete in this genome
- De novo purine biosynthesis, PRPP + glutamine => IMP (M00048)
- Adenine ribonucleotide biosynthesis, IMP => ADP,ATP (M00049)
